FMN biosynthesis in Duganella flavida

Class: Cofactor biosynthesis. Proteins placed by automatic annotation (unreviewed entries).

Sub-pathway: FMN from riboflavin (ATP route)
Step 1 of 1: riboflavin kinase (EC 2.7.1.26); FAD synthase (EC 2.7.7.2). Genes: GTP46_15360 (A0A6L8KCN5)
  riboflavin + ATP = FMN + ADP + H(+) [RHEA:14357]
  FMN + ATP + H(+) = FAD + diphosphate [RHEA:17237]
